Base excision repair - Streptomyces deccanensis
KEGG pathway sdec03410
Organism: Streptomyces deccanensis (Prokaryotes > Bacteria > Actinomycetota > Streptomyces)
Derived from the reference map by orthology, which does not show that the pathway is active here.
Class: Genetic Information Processing > Replication and repair

[Genes]
* nth (L3078_26120): endonuclease III [K10773; EC 3.2.2.-, 4.2.99.18]
* L3078_05265: uracil-DNA glycosylase [K03648; EC 3.2.2.27]
* L3078_07770: uracil-DNA glycosylase [K03648; EC 3.2.2.27]
* L3078_26815: A/G-specific adenine glycosylase [K03575; EC 3.2.2.31]
* L3078_10370: DNA-3-methyladenine glycosylase [K03652; EC 3.2.2.21]
* L3078_39690: Fpg/Nei family DNA glycosylase [K10563; EC 3.2.2.23, 4.2.99.18]
* mutM (L3078_32400): bifunctional DNA-formamidopyrimidine glycosylase/DNA-(apurinic or apyrimidinic site) lyase [K10563; EC 3.2.2.23, 4.2.99.18]
* L3078_15820: Fpg/Nei family DNA glycosylase [K05522; EC 3.2.2.-, 4.2.99.18]
* L3078_33215: DNA glycosylase [K05522; EC 3.2.2.-, 4.2.99.18]
* L3078_37465: helix-turn-helix domain-containing protein [K13529; EC 3.2.2.21]
* L3078_36095: helix-turn-helix domain-containing protein [K13529; EC 3.2.2.21]
* L3078_30185: DNA-3-methyladenine glycosylase I [K01246; EC 3.2.2.20]
* mug (L3078_07445): G/U mismatch-specific DNA glycosylase [K03649; EC 3.2.2.28]
* L3078_11715: uracil-DNA glycosylase [K21929; EC 3.2.2.27]
* L3078_19295: exodeoxyribonuclease III [K01142; EC 3.1.11.2]
* L3078_37290: exodeoxyribonuclease III [K01142; EC 3.1.11.2]
* L3078_12415: deoxyribonuclease IV [K01151; EC 3.1.21.2]
* polA (L3078_11795): DNA polymerase I [K02335; EC 2.7.7.7]
* ligA (L3078_31985): NAD-dependent DNA ligase LigA [K01972; EC 6.5.1.2]
* ligA (L3078_04665): NAD-dependent DNA ligase LigA [K01972; EC 6.5.1.2]
